Biosynthesis of unsaturated fatty acids - Hymenobacter aerilatus
KEGG pathway haei01040
Organism: Hymenobacter aerilatus (Prokaryotes > Bacteria > Bacteroidota > Hymenobacter)
Derived from the reference map by orthology, which does not show that the pathway is active here.
Class: Metabolism > Lipid metabolism

## Reactions
Palmitoyl-CoA => Hexadecanoic acid. Palmitoyl-CoA + H2O <=> CoA + Hexadecanoic acid (R01274, EC 3.1.2.2, 3.1.2.-). Catalysed by acyl-CoA thioesterase I: MUN82_17490, MUN82_00750.
Octadecanoyl-[acyl-carrier protein] => Oleoyl-[acyl-carrier protein]. Octadecanoyl-[acyl-carrier protein] + 2 Reduced ferredoxin + Oxygen + 2 H+ <=> Oleoyl-[acyl-carrier protein] + 2 Oxidized ferredoxin + 2 H2O (R03370, EC 1.14.19.2). Catalysed by acyl-[acyl-carrier protein] desaturase: MUN82_09330.
Stearoyl-CoA => Oleoyl-CoA. Stearoyl-CoA + 2 Ferrocytochrome b5 + Oxygen + 2 H+ <=> Oleoyl-CoA + 2 Ferricytochrome b5 + 2 H2O (R02222, EC 1.14.19.1). Catalysed by stearoyl-CoA desaturase (Delta-9 desaturase): MUN82_00630.
Palmitoyl-CoA => Palmitoleoyl-CoA. Palmitoyl-CoA + 2 Ferrocytochrome b5 + Oxygen + 2 H+ <=> Palmitoleoyl-CoA + 2 Ferricytochrome b5 + 2 H2O (R12173, EC 1.14.19.1). Catalysed by stearoyl-CoA desaturase (Delta-9 desaturase): MUN82_00630.
